A KEGG organism pathway
Organism: Populus alba (white poplar) (Eukaryotes > Plants > Eudicots > Willow family)
Derived from the reference map by orthology, which does not show that the pathway is active here.

Reaction sequence 1 (genes listed for only part of it)
1. Glycine + NAD+ => ADP-5-ethyl-4-methylthiazole-2-carboxylate. NAD+ + Glycine + [Protein]-L-cysteine <=> ADP-5-ethyl-4-methylthiazole-2-carboxylate + Nicotinamide + [Protein]-dehydroalanine + 3 H2O (R10685, EC 2.4.2.60). Catalysed by cysteine-dependent adenosine diphosphate thiazole synthase: 118035853, 118047445, 118059587.
2. ADP-5-ethyl-4-methylthiazole-2-carboxylate => 2-(2-Carboxy-4-methylthiazol-5-yl)ethyl phosphate. Reaction R10711. No gene is listed for this step.
3. New starting compound: Aminoimidazole ribotide => 4-Amino-2-methyl-5-(phosphooxymethyl)pyrimidine. Aminoimidazole ribotide + S-Adenosyl-L-methionine <=> 4-Amino-2-methyl-5-(phosphooxymethyl)pyrimidine + 5'-Deoxyadenosine + L-Methionine + Formate + CO (R03472, EC 4.1.99.17). Catalysed by phosphomethylpyrimidine synthase: 118032905.
4. 4-Amino-2-methyl-5-(phosphooxymethyl)pyrimidine => 4-Amino-5-hydroxymethyl-2-methylpyrimidine diphosphate. ATP + 4-Amino-2-methyl-5-(phosphooxymethyl)pyrimidine <=> ADP + 4-Amino-5-hydroxymethyl-2-methylpyrimidine diphosphate (R04509, EC 2.7.4.7). Catalysed by hydroxymethylpyrimidine kinase / phosphomethylpyrimidine kinase / thiamine-phosphate diphosphorylase: 118044099.
5. 4-Amino-5-hydroxymethyl-2-methylpyrimidine diphosphate + 2-(2-Carboxy-4-methylthiazol-5-yl)ethyl phosphate => Thiamin monophosphate. 4-Amino-5-hydroxymethyl-2-methylpyrimidine diphosphate + 2-(2-Carboxy-4-methylthiazol-5-yl)ethyl phosphate <=> Thiamin monophosphate + Diphosphate + CO2 (R10712, EC 2.5.1.3). Catalysed by hydroxymethylpyrimidine kinase / phosphomethylpyrimidine kinase / thiamine-phosphate diphosphorylase: 118044099.
6. Thiamin monophosphate => Thiamine. Thiamin monophosphate + H2O <=> Thiamine + Orthophosphate (R02135, EC 3.1.3.100). Catalysed by ribosome biogenesis GTPase / thiamine phosphate phosphatase: 118033145, 118052951; thiamine phosphate phosphatase / amino-HMP aminohydrolase: 118036463, 118056956.
7. Thiamine => Thiamin diphosphate. ATP + Thiamine <=> AMP + Thiamin diphosphate (R00619, EC 2.7.6.2). Catalysed by thiamine pyrophosphokinase: 118041444, 118046786.

Reaction sequence 2
1. 5-(2-Hydroxyethyl)-4-methylthiazole => 4-Methyl-5-(2-phosphooxyethyl)thiazole. ATP + 5-(2-Hydroxyethyl)-4-methylthiazole <=> ADP + 4-Methyl-5-(2-phosphooxyethyl)thiazole (R04448, EC 2.7.1.50). Catalysed by hydroxyethylthiazole kinase: 118054524, 118061726.
2. New starting compound: 4-Amino-5-hydroxymethyl-2-methylpyrimidine => 4-Amino-2-methyl-5-(phosphooxymethyl)pyrimidine. ATP + 4-Amino-5-hydroxymethyl-2-methylpyrimidine <=> ADP + 4-Amino-2-methyl-5-(phosphooxymethyl)pyrimidine (R03471, EC 2.7.1.49). Catalysed by hydroxymethylpyrimidine kinase / phosphomethylpyrimidine kinase / thiamine-phosphate diphosphorylase: 118044099.
3. 4-Amino-2-methyl-5-(phosphooxymethyl)pyrimidine => 4-Amino-5-hydroxymethyl-2-methylpyrimidine diphosphate. Reaction R04509 (118044099), as in step 4 of reaction sequence 1.
4. 4-Amino-5-hydroxymethyl-2-methylpyrimidine diphosphate + 4-Methyl-5-(2-phosphooxyethyl)thiazole => Thiamin monophosphate. 4-Amino-5-hydroxymethyl-2-methylpyrimidine diphosphate + 4-Methyl-5-(2-phosphooxyethyl)thiazole <=> Diphosphate + Thiamin monophosphate (R03223, EC 2.5.1.3). Catalysed by hydroxymethylpyrimidine kinase / phosphomethylpyrimidine kinase / thiamine-phosphate diphosphorylase: 118044099.

Further reactions
* Thiamin diphosphate => Thiamin monophosphate. Thiamin diphosphate + H2O <=> Thiamin monophosphate + Orthophosphate (R00615, EC 3.6.1.15, 3.6.1.-). Catalysed by nucleoside-triphosphatase: 118029943; ribosome biogenesis GTPase / thiamine phosphate phosphatase: 118033145, 118052951.
* Thiamin diphosphate => Thiamin triphosphate. Thiamin diphosphate + ADP <=> Thiamin triphosphate + AMP (R11319, EC 2.7.4.3). Catalysed by adenylate kinase: 118034312, 118035494, 118042868, 118044723, 118052239, 118057592, 118057649, 118059919.
* N-Formyl-4-amino-5-aminomethyl-2-methylpyrimidine => 4-Amino-5-aminomethyl-2-methylpyrimidine. N-Formyl-4-amino-5-aminomethyl-2-methylpyrimidine + H2O <=> 4-Amino-5-aminomethyl-2-methylpyrimidine + Formate (R11313, EC 3.5.1.-). Catalysed by formylaminopyrimidine deformylase / aminopyrimidine aminohydrolase: 118062463.
* 4-Amino-5-aminomethyl-2-methylpyrimidine => 4-Amino-5-hydroxymethyl-2-methylpyrimidine. 4-Amino-5-aminomethyl-2-methylpyrimidine + H2O <=> 4-Amino-5-hydroxymethyl-2-methylpyrimidine + Ammonia (R09993, EC 3.5.99.-). Catalysed by formylaminopyrimidine deformylase / aminopyrimidine aminohydrolase: 118062463; thiamine phosphate phosphatase / amino-HMP aminohydrolase: 118036463, 118056956.
* D-Glyceraldehyde 3-phosphate + Pyruvate => 1-Deoxy-D-xylulose 5-phosphate. Pyruvate + D-Glyceraldehyde 3-phosphate <=> 1-Deoxy-D-xylulose 5-phosphate + CO2 (R05636, EC 2.2.1.7). Catalysed by 1-deoxy-D-xylulose-5-phosphate synthase: 118030545, 118036981, 118037062, 118050316, 118051195, 118057927, 118061063.
* [Enzyme]-cysteine + L-Cysteine => [Enzyme]-S-sulfanylcysteine. [Enzyme]-cysteine + L-Cysteine <=> [Enzyme]-S-sulfanylcysteine + L-Alanine (R07460, EC 2.8.1.7). Catalysed by cysteine desulfurase: 118050549.

This pathway is Thiamine metabolism - Populus alba (white poplar).
KEGG pathway palz00730
Class: Metabolism > Metabolism of cofactors and vitamins

Modules complete in this genome
* Thiamine biosynthesis, plants, AIR (+ NAD+) => TMP/thiamine/TPP (M00897)
* Thiamine salvage pathway, HMP/HET => TMP (M00899)
